A KEGG organism pathway
Organism: Trichosurus vulpecula (common brushtail) (Eukaryotes > Animals > Mammals > other Metatheria)
Projected from a reference pathway through KEGG orthologs, so not all of it need apply to this organism.

Reaction sequence 1
(1) Choline => Choline phosphate. ATP + Choline <=> ADP + Choline phosphate (R01021, EC 2.7.1.32). Catalysed by choline/ethanolamine kinase: CHKB (118850614), CHKA (118853344), 118854290.
(2) Choline phosphate => CDP-choline. CTP + Choline phosphate <=> Diphosphate + CDP-choline (R01890, EC 2.7.7.15). Catalysed by choline-phosphate cytidylyltransferase: PCYT1B (118835538), PCYT1A (118836112).
(3) CDP-choline => Phosphatidylcholine. CDP-choline + 1,2-Diacyl-sn-glycerol <=> CMP + Phosphatidylcholine (R01321, EC 2.7.8.2). Catalysed by diacylglycerol cholinephosphotransferase: CHPT1 (118849796); choline/ethanolamine phosphotransferase: CEPT1 (118856459).

Reaction sequence 2
(1) Phosphatidylethanolamine => Phosphatidyl-N-methylethanolamine. S-Adenosyl-L-methionine + Phosphatidylethanolamine <=> S-Adenosyl-L-homocysteine + Phosphatidyl-N-methylethanolamine (R02056, EC 2.1.1.17). Catalysed by phosphatidylethanolamine/phosphatidyl-N-methylethanolamine N-methyltransferase: PEMT (118834228).
(2) Phosphatidyl-N-methylethanolamine => Phosphatidyl-N-dimethylethanolamine. S-Adenosyl-L-methionine + Phosphatidyl-N-methylethanolamine <=> S-Adenosyl-L-homocysteine + Phosphatidyl-N-dimethylethanolamine (R03424, EC 2.1.1.71). Catalysed by phosphatidylethanolamine/phosphatidyl-N-methylethanolamine N-methyltransferase: PEMT.
(3) Phosphatidyl-N-dimethylethanolamine => Phosphatidylcholine. S-Adenosyl-L-methionine + Phosphatidyl-N-dimethylethanolamine <=> S-Adenosyl-L-homocysteine + Phosphatidylcholine (R01320, EC 2.1.1.71). Catalysed by phosphatidylethanolamine/phosphatidyl-N-methylethanolamine N-methyltransferase: PEMT.

Reaction sequence 3
(1) Ethanolamine => Ethanolamine phosphate. ATP + Ethanolamine <=> ADP + Ethanolamine phosphate (R01468, EC 2.7.1.82). Catalysed by ethanolamine kinase: ETNK2 (118849230), ETNK1 (118849583); choline/ethanolamine kinase: CHKB, CHKA, 118854290.
(2) Ethanolamine phosphate => CDP-ethanolamine. CTP + Ethanolamine phosphate <=> Diphosphate + CDP-ethanolamine (R02038, EC 2.7.7.14). Catalysed by ethanolamine-phosphate cytidylyltransferase: PCYT2 (118845873).
(3) CDP-ethanolamine => Phosphatidylethanolamine. CDP-ethanolamine + 1,2-Diacyl-sn-glycerol <=> CMP + Phosphatidylethanolamine (R02057, EC 2.7.8.1). Catalysed by ethanolaminephosphotransferase: 118833926, SELENOI (118840982); choline/ethanolamine phosphotransferase: CEPT1.

Reaction sequence 4 (genes listed for only part of it)
(1) Phosphatidate => CDP-diacylglycerol. CTP + Phosphatidate <=> Diphosphate + CDP-diacylglycerol (R01799, EC 2.7.7.41). Catalysed by phosphatidate cytidylyltransferase: CDS2 (118842994), CDS1 (118854317).
(2) CDP-diacylglycerol => Phosphatidylserine. Reaction R01800. No gene is listed for this step.
(3) Phosphatidylserine => Phosphatidylethanolamine. Phosphatidylserine <=> Phosphatidylethanolamine + CO2 (R02055, EC 4.1.1.65). Catalysed by phosphatidylserine decarboxylase: PISD (118851743).

Further reactions
  Choline => Acetylcholine. Acetyl-CoA + Choline <=> CoA + Acetylcholine (R01023, EC 2.3.1.6). Catalysed by choline O-acetyltransferase: CHAT (118829313).
  Acetylcholine => Choline. Acetylcholine + H2O <=> Choline + Acetate (R01026, EC 3.1.1.7). Catalysed by acetylcholinesterase: ACHE (118856759).
  Choline phosphate => Choline. Choline phosphate + H2O <=> Choline + Orthophosphate (R06871, EC 3.1.3.75). Catalysed by phosphoethanolamine/phosphocholine phosphatase: PHOSPHO1 (118845914).
  Phosphatidylcholine => Phosphatidate. Phosphatidylcholine + H2O <=> Phosphatidate + Choline (R01310, EC 3.1.4.4). Catalysed by phospholipase D1/2: PLD1 (118846580), PLD2 (118858333); phospholipase D3/4: PLD3 (118837630), PLD4 (118844970).
  Phosphatidate => 1,2-Diacyl-sn-glycerol. Phosphatidate + H2O <=> 1,2-Diacyl-sn-glycerol + Orthophosphate (R02239, EC 3.1.3.4). Catalysed by phospholipid phosphatase: PLPP3 (118846065), PLPP1 (118851412), PLPP2 (118852682); phosphatidate phosphatase LPIN: LPIN1 (118841376), LPIN2 (118842226), LPIN3 (118843378); diacylglycerol diphosphate phosphatase / phosphatidate phosphatase: PLPP4 (118829581), PLPP5 (118843700).
  1,2-Diacyl-sn-glycerol => Phosphatidate. ATP + 1,2-Diacyl-sn-glycerol <=> ADP + Phosphatidate (R02240, EC 2.7.1.107). Catalysed by diacylglycerol kinase (ATP): DGKE (118846620), DGKH (118846627), DGKA (118850496), DGKI (118851811), DGKZ (118853056), DGKQ (118854448), DGKD (118856825), DGKG (118857438).
  Phosphatidylcholine => 1-Acyl-sn-glycero-3-phosphocholine. Phosphatidylcholine + H2O <=> 1-Acyl-sn-glycero-3-phosphocholine + Fatty acid (R01315, EC 3.1.1.4). Catalysed by secretory phospholipase A2: 118839499, 118839500, 118839501, PLA2G2F (118839506), PLA2G12A (118854116); phospholipase B1, membrane-associated: PLB1 (118842383); cytosolic phospholipase A2: PLA2G4E (118829281), PLA2G4F (118829366), 118829823, PLA2G4D (118829825), 118836273, 118838979, PLA2G4A (118845388); calcium-independent phospholipase A2: PLA2G6 (118850042); HRAS-like suppressor 3: 118854391.
  1-Acyl-sn-glycero-3-phosphocholine => Phosphatidylcholine. Acyl-CoA + 1-Acyl-sn-glycero-3-phosphocholine <=> CoA + Phosphatidylcholine (R01318, EC 2.3.1.23). Catalysed by lysophosphatidylcholine acyltransferase / lyso-PAF acetyltransferase: LPCAT1 (118834268), LPCAT2 (118844903), 118845327; lysophospholipid acyltransferase: LPCAT4 (118830193); lysophospholipid acyltransferase 5: LPCAT3 (118851736).
  Phosphatidylcholine => 2-Acyl-sn-glycero-3-phosphocholine. Phosphatidylcholine + H2O <=> 2-Acyl-sn-glycero-3-phosphocholine + Fatty acid (R01316, EC 3.1.1.32). Catalysed by HRAS-like suppressor 3: 118854391.
  Phosphatidylcholine => 1-Acyl-sn-glycero-3-phosphocholine. Phosphatidylcholine + Sterol <=> 1-Acyl-sn-glycero-3-phosphocholine + Steryl ester (R02114, EC 2.3.1.43). Catalysed by lecithin-cholesterol acyltransferase: LCAT (118843577).
  1-Acyl-sn-glycero-3-phosphocholine => sn-Glycero-3-phosphocholine. 1-Acyl-sn-glycero-3-phosphocholine + H2O <=> sn-Glycero-3-phosphocholine + Fatty acid (R02746, EC 3.1.1.5). Catalysed by lysophospholipase III: PLA2G15 (118842654); phospholipase B1, membrane-associated: PLB1; lysophospholipid hydrolase: PNPLA7 (118841242), PNPLA6 (118851675).
  sn-Glycero-3-phosphocholine => sn-Glycerol 3-phosphate + Choline. sn-Glycero-3-phosphocholine + H2O <=> Choline + sn-Glycerol 3-phosphate (R01030, EC 3.1.4.2). Catalysed by glycerophosphocholine phosphodiesterase GPCPD1: GPCPD1 (118842922); glycerophosphocholine phosphodiesterase: GDPD5 (118838641).
  sn-Glycerol 3-phosphate <=> Glycerone phosphate. sn-Glycerol 3-phosphate + NAD+ <=> Glycerone phosphate + NADH + H+ (R00842, EC 1.1.1.8). Catalysed by glycerol-3-phosphate dehydrogenase (NAD+): 118837111, GPD1 (118850633), GPD1L (118851610).
  Glycerone phosphate => Acylglycerone phosphate. Acyl-CoA + Glycerone phosphate <=> CoA + Acylglycerone phosphate (R01013, EC 2.3.1.42). Catalysed by glyceronephosphate O-acyltransferase: GNPAT (118846176).
  1-Acyl-sn-glycerol 3-phosphate => Phosphatidate. Phosphatidate + CoA <=> 1-Acyl-sn-glycerol 3-phosphate + Acyl-CoA (R02241, EC 2.3.1.51). Catalysed by lysophosphatidate acyltransferase: 118828360, AGPAT2 (118843048), AGPAT1 (118856187); lysocardiolipin and lysophospholipid acyltransferase: LCLAT1 (118841547); lysophospholipid acyltransferase 1/2: MBOAT1 (118833476), MBOAT2 (118845051); lysophosphatidic acid acyltransferase / lysophosphatidylinositol acyltransferase: AGPAT3 (118838560), 118850823, 118850825, AGPAT4 (118858813); lysophosphatidiate acyltransferase: AGPAT5 (118842938).
  sn-Glycerol 3-phosphate <=> Glycerone phosphate. sn-Glycerol 3-phosphate + FAD <=> Glycerone phosphate + FADH2 (R00848, EC 1.1.5.3). Catalysed by glycerol-3-phosphate dehydrogenase: GPD2 (118838139).
  sn-Glycerol 3-phosphate => 1-Acyl-sn-glycerol 3-phosphate. sn-Glycerol 3-phosphate + Acyl-CoA <=> 1-Acyl-sn-glycerol 3-phosphate + CoA (R00851, EC 2.3.1.15). Catalysed by glycerol-3-phosphate O-acyltransferase 1/2: GPAM (118828679), GPAT2 (118844160); glycerol-3-phosphate O-acyltransferase 3/4: GPAT4 (118843382), GPAT3 (118853938).
  CDP-glycerol => sn-Glycerol 3-phosphate. CDP-glycerol + H2O <=> CMP + sn-Glycerol 3-phosphate (R00855, EC 3.6.1.16). Catalysed by manganese-dependent ADP-ribose/CDP-alcohol diphosphatase: ADPRM (118847032).
  Phosphatidylcholine => Phosphatidylserine. Phosphatidylcholine + L-Serine <=> Phosphatidylserine + Choline (R07377). Catalysed by phosphatidylserine synthase 1: PTDSS1 (118834803).
  Phosphatidylserine => 2-Acyl-sn-glycero-3-phosphoserine. Phosphatidylserine + H2O <=> 2-Acyl-sn-glycero-3-phosphoserine + Fatty acid (R04034, EC 3.1.1.32). Catalysed by HRAS-like suppressor 3: 118854391.
  2-Acyl-sn-glycero-3-phosphocholine => sn-Glycero-3-phosphocholine. 2-Acyl-sn-glycero-3-phosphocholine + H2O <=> sn-Glycero-3-phosphocholine + Fatty acid (R02747, EC 3.1.1.5). Catalysed by lysophospholipase II: LYPLA2 (118840130); phospholipase B1, membrane-associated: PLB1; lysophospholipid hydrolase: PNPLA7, PNPLA6.
  Phosphatidylethanolamine => Phosphatidate. Phosphatidylethanolamine + H2O <=> Ethanolamine + Phosphatidate (R02051, EC 3.1.4.4). Catalysed by phospholipase D1/2: PLD1, PLD2; phospholipase D3/4: PLD3, PLD4.
  Phosphatidylethanolamine => Ethanolamine phosphate + 1,2-Diacyl-sn-glycerol. Phosphatidylethanolamine + H2O <=> 1,2-Diacyl-sn-glycerol + Ethanolamine phosphate (R02052, EC 3.1.4.62). Catalysed by sphingomyelin synthase / ceramide phosphoethanolamine synthase / phosphatidylethanolamine phospholipase C: SGMS1 (118829068), SGMS2 (118854224); ceramide phosphoethanolamine synthase / phosphatidylethanolamine phospholipase C: SAMD8 (118828649).
  Ethanolamine phosphate => Acetaldehyde. Ethanolamine phosphate + H2O <=> Acetaldehyde + Ammonia + Orthophosphate (R00748, EC 4.2.3.2). Catalysed by ethanolamine-phosphate phospho-lyase: ETNPPL (118853876).
  Ethanolamine phosphate => Ethanolamine. Ethanolamine phosphate + H2O <=> Ethanolamine + Orthophosphate (R06870, EC 3.1.3.75). Catalysed by phosphoethanolamine/phosphocholine phosphatase: PHOSPHO1.
  Phosphatidylethanolamine => 1-Acyl-sn-glycero-3-phosphoethanolamine. Phosphatidylethanolamine + H2O <=> 1-Acyl-sn-glycero-3-phosphoethanolamine + Fatty acid (R02053, EC 3.1.1.4). Catalysed by secretory phospholipase A2: 118839499, 118839500, 118839501, PLA2G2F, PLA2G12A; phospholipase B1, membrane-associated: PLB1; cytosolic phospholipase A2: PLA2G4E, PLA2G4F, 118829823, PLA2G4D, 118836273, 118838979, PLA2G4A; calcium-independent phospholipase A2: PLA2G6; HRAS-like suppressor 3: 118854391.
  1-Acyl-sn-glycero-3-phosphoethanolamine => sn-Glycero-3-phosphoethanolamine. 1-Acyl-sn-glycero-3-phosphoethanolamine + H2O <=> Fatty acid + sn-Glycero-3-phosphoethanolamine (R03416, EC 3.1.1.5). Catalysed by phospholipase B1, membrane-associated: PLB1; lysophospholipid hydrolase: PNPLA7, PNPLA6.
  sn-Glycero-3-phosphoethanolamine => Ethanolamine + sn-Glycerol 3-phosphate. sn-Glycero-3-phosphoethanolamine + H2O <=> Ethanolamine + sn-Glycerol 3-phosphate (R01470, EC 3.1.4.2). Catalysed by glycerophosphocholine phosphodiesterase GPCPD1: GPCPD1; glycerophosphocholine phosphodiesterase: GDPD5.
  1-Acyl-sn-glycero-3-phosphoethanolamine => Phosphatidylethanolamine. Phosphatidylethanolamine + CoA <=> 1-Acyl-sn-glycero-3-phosphoethanolamine + Acyl-CoA (R04480, EC 2.3.1.23). Catalysed by lysophospholipid acyltransferase: LPCAT4; lysophospholipid acyltransferase 5: LPCAT3; lysophospholipid acyltransferase 1/2: MBOAT1, MBOAT2.
  Phosphatidylethanolamine => 2-Acyl-sn-glycero-3-phosphoethanolamine. Phosphatidylethanolamine + H2O <=> 2-Acyl-sn-glycero-3-phosphoethanolamine + Fatty acid (R02054, EC 3.1.1.32). Catalysed by HRAS-like suppressor 3: 118854391.
  2-Acyl-sn-glycero-3-phosphoethanolamine => sn-Glycero-3-phosphoethanolamine. 2-Acyl-sn-glycero-3-phosphoethanolamine + H2O <=> Fatty acid + sn-Glycero-3-phosphoethanolamine (R03417, EC 3.1.1.5). Catalysed by lysophospholipase II: LYPLA2; phospholipase B1, membrane-associated: PLB1; lysophospholipid hydrolase: PNPLA7, PNPLA6.
  Phosphatidylethanolamine => Phosphatidylserine. Phosphatidylethanolamine + L-Serine <=> Phosphatidylserine + Ethanolamine (R07376, EC 2.7.8.29). Catalysed by phosphatidylserine synthase 2: PTDSS2 (118853086).
  CDP-diacylglycerol => Phosphatidylglycerophosphate. CDP-diacylglycerol + sn-Glycerol 3-phosphate <=> CMP + Phosphatidylglycerophosphate (R01801, EC 2.7.8.5). Catalysed by CDP-diacylglycerol---glycerol-3-phosphate 3-phosphatidyltransferase: PGS1 (118847434).
  CDP-diacylglycerol + Phosphatidylglycerol => Cardiolipin. Phosphatidylglycerol + CDP-diacylglycerol <=> Cardiolipin + CMP (R02030, EC 2.7.8.41). Catalysed by cardiolipin synthase (CMP-forming): CRLS1 (118843134).
  Monolysocardiolipin => Cardiolipin. Acyl-CoA + Monolysocardiolipin <=> CoA + Cardiolipin (R09037, EC 2.3.1.-). Catalysed by lysocardiolipin and lysophospholipid acyltransferase: LCLAT1.
  CDP-diacylglycerol => 1-Phosphatidyl-D-myo-inositol. CDP-diacylglycerol + myo-Inositol <=> CMP + 1-Phosphatidyl-D-myo-inositol (R01802, EC 2.7.8.11). Catalysed by CDP-diacylglycerol--inositol 3-phosphatidyltransferase: CDIPT (118831362).
  1-Acylglycerophosphoinositol => 1-Phosphatidyl-D-myo-inositol. Acyl-CoA + 1-Acylglycerophosphoinositol <=> CoA + 1-Phosphatidyl-D-myo-inositol (R09034, EC 2.3.1.-). Catalysed by lysocardiolipin and lysophospholipid acyltransferase: LCLAT1; lysophospholipid acyltransferase 7: MBOAT7 (118836058); lysophosphatidic acid acyltransferase / lysophosphatidylinositol acyltransferase: AGPAT3, 118850823, 118850825, AGPAT4.
  1-Acyl-sn-glycero-3-phosphoserine => Phosphatidylserine. Acyl-CoA + 1-Acyl-sn-glycero-3-phosphoserine <=> CoA + Phosphatidylserine (R09035, EC 2.3.1.-). Catalysed by lysophospholipid acyltransferase: LPCAT4; lysophospholipid acyltransferase 5: LPCAT3; lysophospholipid acyltransferase 1/2: MBOAT1, MBOAT2.
  1-Acyl-sn-glycero-3-phosphoglycerol => Phosphatidylglycerol. Acyl-CoA + 1-Acyl-sn-glycero-3-phosphoglycerol <=> CoA + Phosphatidylglycerol (R09036, EC 2.3.1.-). Catalysed by lysophosphatidylcholine acyltransferase / lyso-PAF acetyltransferase: LPCAT1, LPCAT2, 118845327; lysophospholipid acyltransferase: LPCAT4; lysocardiolipin and lysophospholipid acyltransferase: LCLAT1; lysophosphatidylglycerol acyltransferase 1: LPGAT1 (118845377).

This pathway is Glycerophospholipid metabolism - Trichosurus vulpecula (common brushtail).
KEGG pathway tvp00564
Class: Metabolism > Lipid metabolism

Modules complete in this genome
  Phosphatidylcholine (PC) biosynthesis, choline => PC (M00090)
  Phosphatidylcholine (PC) biosynthesis, PE => PC (M00091)
  Phosphatidylethanolamine (PE) biosynthesis, ethanolamine => PE (M00092)
